Organism: Nelumbo nucifera

Inferred computationally, by protein orthology, from the curated rice pathway; names of forms and residue numbers follow that pathway's proteins.

Steps in order:

Step 1. Glutamate--cysteine ligase
Reaction: L-Cys + L-Glu + ATP => gGluCys + Pi + ADP
Location: cytosol
Catalysed by: Homologues of glutamate--cysteine ligase (LOC_OS05G03820.1), glutamate-cysteine ligase activity (EC 6.3.2.2)
Where:
  L-Cys = L-cysteine zwitterion
  L-Glu = L-glutamate(1-)
  gGluCys = L-gamma-glutamyl-L-cysteinate(1-)
  Homologues of glutamate--cysteine ligase (LOC_OS05G03820.1) = any of NNU_18998-RA, NNU_08703-RA, NNU_02445-RA
Follows, from another pathway: 5-oxoprolinase (ATP-hydrolysing)
Leads to: step 2

Step 2. glutathione synthetase
Reaction: gGluCys + ATP + Gly => GSH + Pi + ADP
Location: cytosol
Catalysed by: Homologues of glutathione synthetase (LOC_OS12G34380.1), glutathione synthase activity (EC 6.3.2.3)
Where:
  Gly = glycine zwitterion
  GSH = glutathionate(1-)
  Homologues of glutathione synthetase (LOC_OS12G34380.1) = any of NNU_06094-RA, NNU_06098-RA

Genes (5): NNU_02445-RA, NNU_06094-RA, NNU_06098-RA, NNU_08703-RA, NNU_18998-RA

These steps make up the pathway: Glutathione biosynthesis
Plant Reactome R-NNU-1119483

Part of: Cofactor biosyntheses